Organism: Actinomadura harenae. Proteins placed by automatic annotation (unreviewed entries).

Sub-pathway: N-formimidoyl-L-glutamate from L-histidine
Step 1 of 3: histidine ammonia-lyase (EC 4.3.1.3). Genes: hutH (EBO15_15005, A0A3M2M273)
  L-histidine = trans-urocanate + NH4(+) [RHEA:21232]
Step 2 of 3: urocanate hydratase (EC 4.2.1.49). Genes: hutU (EBO15_15010, A0A3M2M2F1)
  4-imidazolone-5-propanoate = trans-urocanate + H2O [RHEA:13101]
Step 3 of 3: imidazolonepropionase (EC 3.5.2.7). Genes: hutI (EBO15_15145, A0A3M2M4Q3)
  4-imidazolone-5-propanoate + H2O = N-formimidoyl-L-glutamate [RHEA:23660]

Pathway: L-histidine degradation into L-glutamate (amino-acid degradation) in Actinomadura harenae.
